Taurine and hypotaurine metabolism - Citrifermentans bemidjiense
KEGG pathway gbm00430
Organism: Citrifermentans bemidjiense (Prokaryotes > Bacteria > Thermodesulfobacteriota > Citrifermentans)
The steps and any description are KEGG's general ones. This genome's genes are matched to them by orthology.
Class: Metabolism > Metabolism of other amino acids

[Phosphate acetyltransferase-acetate kinase pathway, acetyl-CoA => acetate (module M00579, complete in this genome)]
Step 1: Acetyl-CoA <=> Acetyl phosphate. Acetyl-CoA + Orthophosphate <=> CoA + Acetyl phosphate (R00230, EC 2.3.1.8). Catalysed by phosphate acetyltransferase: pta (Gbem_2276); phosphate acetyltransferase: Gbem_0982, Gbem_4048.
Step 2: Acetyl phosphate <=> Acetate. ATP + Acetate <=> ADP + Acetyl phosphate (R00315, EC 2.7.2.1). Catalysed by acetate kinase: ackA-2 (Gbem_0348), ackA-1 (Gbem_2277).

[Further reactions]
* L-Glutamate => 2-Oxoglutarate. L-Glutamate + NAD+ + H2O <=> 2-Oxoglutarate + Ammonia + NADH + H+ (R00243, EC 1.4.1.2). Catalysed by glutamate dehydrogenase: Gbem_2777.
* L-Alanine <=> Pyruvate. L-Alanine + NAD+ + H2O <=> Pyruvate + Ammonia + NADH + H+ (R00396, EC 1.4.1.1). Catalysed by alanine dehydrogenase: ald (Gbem_1176).

[Modules complete in this genome]
* Phosphate acetyltransferase-acetate kinase pathway, acetyl-CoA => acetate (M00579)
